Multi-process regulation > Rop-GTPase regulatory system > ROP GTPase effector activities
Calamus simplicifolius, MapMan bin assignment (PLAZA 5.0)

Identifier: 27.4.5
Parent bin: Multi-process regulation > Rop-GTPase regulatory system
Child terms with annotated genes: Multi-process regulation > Rop-GTPase regulatory system > ROP GTPase effector activities > GTPase effector (RIP) (6); Multi-process regulation > Rop-GTPase regulatory system > ROP GTPase effector activities > GTPase effector (RIC) (8); Multi-process regulation > Rop-GTPase regulatory system > ROP GTPase effector activities > GTPase effector (BDR) (18)

Multi-process regulation > Rop-GTPase regulatory system > ROP GTPase effector activities > GTPase effector (RIP) (6):
CALSI_Maker00012354, CALSI_Maker00015879, CALSI_Maker00016273, CALSI_Maker00018919, CALSI_Maker00020858, CALSI_Maker00033344

Multi-process regulation > Rop-GTPase regulatory system > ROP GTPase effector activities > GTPase effector (RIC) (8):
CALSI_Maker00027296, CALSI_Maker00006302, CALSI_Maker00046317, CALSI_Maker00026801, CALSI_Maker00031562, CALSI_Maker00043004, CALSI_Maker00033866, CALSI_Maker00005346

Multi-process regulation > Rop-GTPase regulatory system > ROP GTPase effector activities > GTPase effector (BDR) (18):
CALSI_Maker00006820, CALSI_Maker00007406, CALSI_Maker00007413, CALSI_Maker00009716, CALSI_Maker00009902, CALSI_Maker00024950, CALSI_Maker00025232, CALSI_Maker00028860, CALSI_Maker00029041, CALSI_Maker00034037, CALSI_Maker00035584, CALSI_Maker00036232, CALSI_Maker00041635, CALSI_Maker00042738, CALSI_Maker00043517, CALSI_Maker00043776, CALSI_Maker00048153, CALSI_Maker00048934
